Phospholipid metabolism in Dickeya chrysanthemi Ech1591

Class: Lipid metabolism. Proteins placed by automatic annotation (unreviewed entries).

Member: acyl phosphate:glycerol-3-phosphate acyltransferase (EC 2.3.1.275). Genes: plsY (Dd1591_0793, C6CLN4)
  an acyl phosphate + sn-glycerol 3-phosphate = a 1-acyl-sn-glycero-3-phosphate + phosphate [RHEA:34075]
Member: phosphate acyltransferase (EC 2.3.1.274). Genes: plsX (Dd1591_1620, C6CFC3)
  a fatty acyl-[ACP] + phosphate = an acyl phosphate + holo-[ACP] [RHEA:42292]
